Tetrahydrofolate interconversion in Cryptococcus deuterogattii R265

Class: One-carbon metabolism. Proteins placed by automatic annotation (unreviewed entries).

Member: glycine hydroxymethyltransferase (EC 2.1.2.1). Genes: CNBG_1047 (A0A095C687)
  (6R)-5,10-methylene-5,6,7,8-tetrahydrofolate + glycine + H2O = (6S)-5,6,7,8-tetrahydrofolate + L-serine [RHEA:15481]
Member: formate--tetrahydrofolate ligase (EC 6.3.4.3). Genes: CNBG_2078 (A0A095C651)
  (6S)-5,6,7,8-tetrahydrofolate + formate + ATP = (6R)-10-formyltetrahydrofolate + ADP + phosphate [RHEA:20221]
Other members. Genes: CNBG_1170 (A0A095C412), CNBG_9485 (A0A0L6DH75)
